Organism: Kaistella chaponensis. Proteins placed by automatic annotation (unreviewed entries).

Sub-pathway: pyridoxine 5'-phosphate from D-erythrose 4-phosphate
Step 3 of 5: phosphoserine transaminase (EC 2.6.1.52). Genes: serC (SAMN05421789_103157, A0A1N7KEI8)
  4-(phosphooxy)-L-threonine + 2-oxoglutarate = (R)-3-hydroxy-2-oxo-4-phosphooxybutanoate + L-glutamate [RHEA:16573]
  O-phospho-L-serine + 2-oxoglutarate = 3-phosphooxypyruvate + L-glutamate [RHEA:14329]
Step 5 of 5: pyridoxine 5'-phosphate synthase (EC 2.6.99.2). Genes: pdxJ (SAMN05421789_101265, A0A1N7J8W7)
  3-amino-2-oxopropyl phosphate + 1-deoxy-D-xylulose 5-phosphate = pyridoxine 5'-phosphate + phosphate + 2 H2O + H(+) [RHEA:15265]

Pathway: pyridoxine 5'-phosphate biosynthesis (cofactor biosynthesis) in Kaistella chaponensis.
